A KEGG organism pathway
Organism: Panulirus ornatus (ornate spiny lobster) (Eukaryotes > Animals > other Arthropods > Crustaceans)
Derived from the reference map by orthology, which does not show that the pathway is active here.
Only part of this genome's gene assignments is listed here.

Reaction sequence 1
Step 1: Pyruvate + Thiamin diphosphate => 2-(alpha-Hydroxyethyl)thiamine diphosphate. Pyruvate + Thiamin diphosphate <=> 2-(alpha-Hydroxyethyl)thiamine diphosphate + CO2 (R00014, EC 1.2.4.1). Catalysed by pyruvate dehydrogenase E1 component subunit alpha: 139746587; pyruvate dehydrogenase E1 component subunit beta: Pdhb (139752102).
Step 2: 2-(alpha-Hydroxyethyl)thiamine diphosphate + Enzyme N6-(lipoyl)lysine <=> [Dihydrolipoyllysine-residue acetyltransferase] S-acetyldihydrolipoyllysine + Thiamin diphosphate (R03270, EC 1.2.4.1). Catalysed by pyruvate dehydrogenase E1 component subunit alpha: 139746587; pyruvate dehydrogenase E1 component subunit beta: Pdhb.
Step 3: [Dihydrolipoyllysine-residue acetyltransferase] S-acetyldihydrolipoyllysine => Acetyl-CoA + Enzyme N6-(dihydrolipoyl)lysine. Acetyl-CoA + Enzyme N6-(dihydrolipoyl)lysine <=> CoA + [Dihydrolipoyllysine-residue acetyltransferase] S-acetyldihydrolipoyllysine (R02569, EC 2.3.1.12). Catalysed by pyruvate dehydrogenase E2 component (dihydrolipoyllysine-residue acetyltransferase): 139762427, muc (139764827).
Alternative to steps 1-3: Pyruvate => Acetyl-CoA. Pyruvate + CoA + NAD+ <=> Acetyl-CoA + CO2 + NADH + H+ (R00209, EC 1.2.1.104). Catalysed by pyruvate dehydrogenase E1 component subunit alpha: 139746587; pyruvate dehydrogenase E1 component subunit beta: Pdhb; dihydrolipoyl dehydrogenase: 139760784; pyruvate dehydrogenase E2 component (dihydrolipoyllysine-residue acetyltransferase): 139762427, muc.
Step 4: Enzyme N6-(dihydrolipoyl)lysine <=> Enzyme N6-(lipoyl)lysine. Enzyme N6-(dihydrolipoyl)lysine + NAD+ <=> Enzyme N6-(lipoyl)lysine + NADH + H+ (R07618, EC 1.8.1.4). Catalysed by dihydrolipoyl dehydrogenase: 139760784.

Reaction sequence 2
Step 1: Glycine + Lipoylprotein <=> [Protein]-S8-aminomethyldihydrolipoyllysine + CO2 (R03425, EC 1.4.4.2). Catalysed by glycine cleavage system P protein (glycine dehydrogenase): 139762885.
Step 2: [Protein]-S8-aminomethyldihydrolipoyllysine + Tetrahydrofolate <=> Dihydrolipoylprotein + 5,10-Methylenetetrahydrofolate + Ammonia (R04125, EC 2.1.2.10). Catalysed by glycine cleavage system T protein (aminomethyltransferase): 139762711.
Step 3: Dihydrolipoylprotein <=> Lipoylprotein. Dihydrolipoylprotein + NAD+ <=> Lipoylprotein + NADH + H+ (R03815, EC 1.8.1.4). Catalysed by dihydrolipoyl dehydrogenase: 139760784.
Step 4: From the substrate of step 2: Glycine + Tetrahydrofolate => Ammonia + 5,10-Methylenetetrahydrofolate. Glycine + Tetrahydrofolate + NAD+ <=> 5,10-Methylenetetrahydrofolate + Ammonia + CO2 + NADH + H+ (R01221, EC 1.4.1.27). Catalysed by glycine cleavage system P protein (glycine dehydrogenase): 139762885; dihydrolipoyl dehydrogenase: 139760784; glycine cleavage system T protein (aminomethyltransferase): 139762711; glycine cleavage system H protein: ppl (139767473).

Reaction sequence 3
Step 1: Octanoyl-[acp] => [Glycine cleavage system H]-N6-octanoyl-L-lysine. Octanoyl-[acp] + Glycine cleavage system H <=> [Glycine cleavage system H]-N6-octanoyl-L-lysine + Acyl-carrier protein (R12428, EC 2.3.1.181). Catalysed by lipoyl(octanoyl) transferase 2: Lipt2 (139758654).
Step 2: [Glycine cleavage system H]-N6-octanoyl-L-lysine => Dihydrolipoylprotein. [Glycine cleavage system H]-N6-octanoyl-L-lysine + [Fe-S] cluster scaffold protein carrying a [4Fe-4S]2+ cluster + 2 S-Adenosyl-L-methionine + 2 Reduced [2Fe-2S] ferredoxin + 8 H+ <=> Dihydrolipoylprotein + [Fe-S] cluster scaffold protein + 2 Hydrogen sulfide + 4 Fe2+ + 2 L-Methionine + 2 5'-Deoxyadenosine + 2 Oxidized [2Fe-2S] ferredoxin (R12424, EC 2.8.1.8). Catalysed by lipoyl synthase: Las (139746766).
Step 3: Dihydrolipoylprotein => Enzyme N6-(dihydrolipoyl)lysine. Dihydrolipoylprotein + Lipoyl-carrier protein E2 <=> Glycine cleavage system H + Enzyme N6-(dihydrolipoyl)lysine (R12432, EC 2.3.1.204). Catalysed by lipoyltransferase 1: Lipt1 (139757847).

Reaction sequence 4
Step 1: Octanoyl-[acp] => [Lipoyl-carrier protein E2]-N6-octanoyl-L-lysine. Octanoyl-[acp] + Lipoyl-carrier protein E2 <=> [Lipoyl-carrier protein E2]-N6-octanoyl-L-lysine + Acyl-carrier protein (R12427, EC 2.3.1.181). Catalysed by lipoyltransferase 1: Lipt1.
Step 2: [Lipoyl-carrier protein E2]-N6-octanoyl-L-lysine => Enzyme N6-(dihydrolipoyl)lysine. [Lipoyl-carrier protein E2]-N6-octanoyl-L-lysine + [Fe-S] cluster scaffold protein carrying a [4Fe-4S]2+ cluster + 2 S-Adenosyl-L-methionine + 2 Reduced [2Fe-2S] ferredoxin + 8 H+ <=> Enzyme N6-(dihydrolipoyl)lysine + [Fe-S] cluster scaffold protein + 2 Hydrogen sulfide + 4 Fe2+ + 2 L-Methionine + 2 5'-Deoxyadenosine + 2 Oxidized [2Fe-2S] ferredoxin (R12423, EC 2.8.1.8). Catalysed by lipoyl synthase: Las.
Step 3: From the substrate of step 1: Octanoyl-[acp] => [Glycine cleavage system H]-N6-octanoyl-L-lysine. Reaction R12428 (Lipt2), as in step 1 of reaction sequence 3.
Step 4: [Glycine cleavage system H]-N6-octanoyl-L-lysine => Dihydrolipoylprotein. Reaction R12424 (Las), as in step 2 of reaction sequence 3.

Further reactions
Links Enzyme N6-(dihydrolipoyl)lysine + 2-Methylpropanoyl-CoA and [Dihydrolipoyllysine-residue (2-methylpropanoyl)transferase] S-(2-methylpropanoyl)dihydrolipoyllysine. 2-Methylpropanoyl-CoA + Enzyme N6-(dihydrolipoyl)lysine <=> CoA + [Dihydrolipoyllysine-residue (2-methylpropanoyl)transferase] S-(2-methylpropanoyl)dihydrolipoyllysine (R02662, EC 2.3.1.168). Catalysed by 2-oxoisovalerate dehydrogenase E2 component (dihydrolipoyl transacylase): Dbct (139758173).
Links Enzyme N6-(dihydrolipoyl)lysine + (S)-2-Methylbutanoyl-CoA and [Dihydrolipoyllysine-residue (2-methylpropanoyl)transferase] S-(2-methylbutanoyl)dihydrolipoyllysine. (S)-2-Methylbutanoyl-CoA + Enzyme N6-(dihydrolipoyl)lysine <=> CoA + [Dihydrolipoyllysine-residue (2-methylpropanoyl)transferase] S-(2-methylbutanoyl)dihydrolipoyllysine (R03174, EC 2.3.1.168). Catalysed by 2-oxoisovalerate dehydrogenase E2 component (dihydrolipoyl transacylase): Dbct.
Links Enzyme N6-(dihydrolipoyl)lysine + 3-Methylbutanoyl-CoA and [Dihydrolipoyllysine-residue (2-methylpropanoyl)transferase] S-(3-methylbutanoyl)dihydrolipoyllysine. 3-Methylbutanoyl-CoA + Enzyme N6-(dihydrolipoyl)lysine <=> CoA + [Dihydrolipoyllysine-residue (2-methylpropanoyl)transferase] S-(3-methylbutanoyl)dihydrolipoyllysine (R04097, EC 2.3.1.168). Catalysed by 2-oxoisovalerate dehydrogenase E2 component (dihydrolipoyl transacylase): Dbct.
2-Oxoglutarate + Thiamin diphosphate => 3-Carboxy-1-hydroxypropyl-ThPP. 2-Oxoglutarate + Thiamin diphosphate <=> 3-Carboxy-1-hydroxypropyl-ThPP + CO2 (R00621, EC 1.2.4.2). Catalysed by 2-oxoglutarate dehydrogenase E1 component: Ogdh (139763819).
3-Carboxy-1-hydroxypropyl-ThPP + Enzyme N6-(lipoyl)lysine <=> [Dihydrolipoyllysine-residue succinyltransferase] S-succinyldihydrolipoyllysine + Thiamin diphosphate (R03316, EC 1.2.4.2). Catalysed by 2-oxoglutarate dehydrogenase E1 component: Ogdh.
Links Thiamin diphosphate + 3-Methyl-2-oxobutanoic acid and 2-Methyl-1-hydroxypropyl-ThPP. 3-Methyl-2-oxobutanoic acid + Thiamin diphosphate <=> 2-Methyl-1-hydroxypropyl-ThPP + CO2 (R07599, EC 1.2.4.4). Catalysed by 2-oxoisovalerate dehydrogenase E1 component subunit alpha: BckdhA (139761755); 2-oxoisovalerate dehydrogenase E1 component subunit beta: BckdhB (139749189).
Links 2-Methyl-1-hydroxypropyl-ThPP + Enzyme N6-(lipoyl)lysine and Thiamin diphosphate + [Dihydrolipoyllysine-residue (2-methylpropanoyl)transferase] S-(2-methylpropanoyl)dihydrolipoyllysine. 2-Methyl-1-hydroxypropyl-ThPP + Enzyme N6-(lipoyl)lysine <=> [Dihydrolipoyllysine-residue (2-methylpropanoyl)transferase] S-(2-methylpropanoyl)dihydrolipoyllysine + Thiamin diphosphate (R07600, EC 1.2.4.4). Catalysed by 2-oxoisovalerate dehydrogenase E1 component subunit alpha: BckdhA; 2-oxoisovalerate dehydrogenase E1 component subunit beta: BckdhB.
Links Thiamin diphosphate + 4-Methyl-2-oxopentanoate and 3-Methyl-1-hydroxybutyl-ThPP. 4-Methyl-2-oxopentanoate + Thiamin diphosphate <=> 3-Methyl-1-hydroxybutyl-ThPP + CO2 (R07601, EC 1.2.4.4). Catalysed by 2-oxoisovalerate dehydrogenase E1 component subunit alpha: BckdhA; 2-oxoisovalerate dehydrogenase E1 component subunit beta: BckdhB.
Links 3-Methyl-1-hydroxybutyl-ThPP + Enzyme N6-(lipoyl)lysine and Thiamin diphosphate + [Dihydrolipoyllysine-residue (2-methylpropanoyl)transferase] S-(3-methylbutanoyl)dihydrolipoyllysine. 3-Methyl-1-hydroxybutyl-ThPP + Enzyme N6-(lipoyl)lysine <=> [Dihydrolipoyllysine-residue (2-methylpropanoyl)transferase] S-(3-methylbutanoyl)dihydrolipoyllysine + Thiamin diphosphate (R07602, EC 1.2.4.4). Catalysed by 2-oxoisovalerate dehydrogenase E1 component subunit alpha: BckdhA; 2-oxoisovalerate dehydrogenase E1 component subunit beta: BckdhB.
Links Thiamin diphosphate + (S)-3-Methyl-2-oxopentanoic acid and 2-Methyl-1-hydroxybutyl-ThPP. (S)-3-Methyl-2-oxopentanoic acid + Thiamin diphosphate <=> 2-Methyl-1-hydroxybutyl-ThPP + CO2 (R07603, EC 1.2.4.4). Catalysed by 2-oxoisovalerate dehydrogenase E1 component subunit alpha: BckdhA; 2-oxoisovalerate dehydrogenase E1 component subunit beta: BckdhB.
Links 2-Methyl-1-hydroxybutyl-ThPP + Enzyme N6-(lipoyl)lysine and Thiamin diphosphate + [Dihydrolipoyllysine-residue (2-methylpropanoyl)transferase] S-(2-methylbutanoyl)dihydrolipoyllysine. 2-Methyl-1-hydroxybutyl-ThPP + Enzyme N6-(lipoyl)lysine <=> [Dihydrolipoyllysine-residue (2-methylpropanoyl)transferase] S-(2-methylbutanoyl)dihydrolipoyllysine + Thiamin diphosphate (R07604, EC 1.2.4.4). Catalysed by 2-oxoisovalerate dehydrogenase E1 component subunit alpha: BckdhA; 2-oxoisovalerate dehydrogenase E1 component subunit beta: BckdhB.
[Dihydrolipoyllysine-residue succinyltransferase] S-glutaryldihydrolipoyllysine => Enzyme N6-(dihydrolipoyl)lysine + Glutaryl-CoA. Glutaryl-CoA + Enzyme N6-(dihydrolipoyl)lysine <=> CoA + [Dihydrolipoyllysine-residue succinyltransferase] S-glutaryldihydrolipoyllysine (R02571, EC 2.3.1.61). Catalysed by 2-oxoglutarate dehydrogenase E2 component (dihydrolipoamide succinyltransferase): 139751631.
[Dihydrolipoyllysine-residue succinyltransferase] S-succinyldihydrolipoyllysine => Succinyl-CoA + Enzyme N6-(dihydrolipoyl)lysine. Succinyl-CoA + Enzyme N6-(dihydrolipoyl)lysine <=> CoA + [Dihydrolipoyllysine-residue succinyltransferase] S-succinyldihydrolipoyllysine (R02570, EC 2.3.1.61). Catalysed by 2-oxoglutarate dehydrogenase E2 component (dihydrolipoamide succinyltransferase): 139751631.
Lipoyl-AMP => Enzyme N6-(lipoyl)lysine. Lipoyl-AMP + Lipoyl-carrier protein E2 <=> Enzyme N6-(lipoyl)lysine + AMP (R12450). Catalysed by lipoyltransferase 1: Lipt1.

The pathway described above: Lipoic acid metabolism - Panulirus ornatus (ornate spiny lobster)
KEGG pathway porn00785
Class: Metabolism > Metabolism of cofactors and vitamins

Modules complete in this genome
Glycine cleavage system (M00621)
Pyruvate oxidation, pyruvate => acetyl-CoA (M00307)
Lipoic acid biosynthesis, eukaryotes, octanoyl-ACP => dihydrolipoyl-H (M00882)
Lipoic acid biosynthesis, animals and bacteria, octanoyl-ACP => dihydrolipoyl-H => dihydrolipoyl-E2 (M00883)
